Organism: Solanum tuberosum
Source: MapMan bin assignment (Mercator4 v7, UniTato)

Genes assigned to this bin (1):
- Soltu.DM.03G026330

MapMan bin: Cell division > plastid division > thylakoid organisation > thylakoid biogenesis factor *(CPSFL1)
Identifier: 12.5.3.6
Parent bin: Cell division > plastid division > thylakoid organisation
